Serine biosynthesis in Abyssicoccus albus S31

Genome GCF_001989575.1 (Bacilli); 1 of 4 orthologous groups present.

- GlyA, Glycine/serine hydroxymethyltransferase (COG0112; EC 2.1.2.1): BVH56_RS01385 (WP_077139778.1, 418 aa)
Not found in this genome: SerA (COG0111), SerC (COG1932), SerB (COG0560)
